# beta-Alanine metabolism - Thermomonas sp. HDW16
KEGG pathway theh00410
Organism: Thermomonas sp. HDW16 (Prokaryotes > Bacteria > other Gammaproteobacteria > Thermomonas)
Genes are placed on KEGG's reference pathway by orthology. The organism may not use every step.
Class: Metabolism > Metabolism of other amino acids

Reactions
* Propenoyl-CoA <=> 3-Hydroxypropionyl-CoA. 3-Hydroxypropionyl-CoA <=> Propenoyl-CoA + H2O (R03045, EC 4.2.1.17). Catalysed by 3-hydroxyacyl-CoA dehydrogenase / enoyl-CoA hydratase / 3-hydroxybutyryl-CoA epimerase: G7079_09705.
* beta-Alanine => Pantothenate. ATP + (R)-Pantoate + beta-Alanine <=> AMP + Diphosphate + Pantothenate (R02473, EC 6.3.2.1). Catalysed by pantoate--beta-alanine ligase: G7079_06465.
* L-Aspartate => beta-Alanine. L-Aspartate <=> beta-Alanine + CO2 (R00489, EC 4.1.1.11). Catalysed by aspartate 1-decarboxylase: G7079_06470.
